L-cysteine biosynthesis in Trichinella nativa

Class: Amino-acid biosynthesis. Proteins placed by automatic annotation (unreviewed entries).

Sub-pathway: L-cysteine from L-homocysteine and L-serine
Step 1 of 2: cystathionine beta-synthase (EC 4.2.1.22). Genes: Cbs (T02_3887, A0A0V1KZW8)
  L-homocysteine + L-serine = L,L-cystathionine + H2O [RHEA:10112]

Not placed at a step:
Other members. Genes: cth-2 (T02_7449, A0A0V1LU22)
